Organism: Danio rerio

Ligands in cell-cell communication lists:
- igf2a: listed by ConnectomeDB2025; inferred from the human pair; PMID 2963812
- psap: listed by ConnectomeDB2025; inferred from the human pair; PMID 9707421

Receptor: m6pr